Organism: Oryza sativa ssp. indica
Source: MapMan bin assignment (PLAZA 5.0)

Genes assigned to this bin (16):
OsR498G0204823700.01, OsR498G0204824700.01, OsR498G0408664800.01, OsR498G0204824500.01, OsR498G0611843200.01, OsR498G0204805800.01, OsR498G0611844900.01, OsR498G0611842900.01, OsR498G0203402400.01, OsR498G0917614400.01, OsR498G0408665000.01, OsR498G0204825700.01, OsR498G0611844600.01, OsR498G0204825300.01, OsR498G0815812500.01, OsR498G0611844000.01

MapMan bin: Cell wall organisation > hemicellulose > xyloglucan > biosynthesis > 1,2-alpha-fucosyltransferase (FUT)
Identifier: 21.2.1.1.4
Parent bin: Cell wall organisation > hemicellulose > xyloglucan > biosynthesis
